FMN biosynthesis in Syntrophotalea acetylenivorans

Class: Cofactor biosynthesis. Proteins placed by automatic annotation (unreviewed entries).

Sub-pathway: FMN from riboflavin (ATP route)
Step 1 of 1: riboflavin kinase (EC 2.7.1.26); FAD synthase (EC 2.7.7.2). Genes: A7E78_14395 (A0A1L3GSJ7)
  riboflavin + ATP = FMN + ADP + H(+) [RHEA:14357]
  FMN + ATP + H(+) = FAD + diphosphate [RHEA:17237]
